Sphingolipid metabolism - Enterobacter huaxiensis
KEGG pathway ehu00600
Organism: Enterobacter huaxiensis (Prokaryotes > Bacteria > Enterobacteria > Enterobacter)
The steps and any description are KEGG's general ones. This genome's genes are matched to them by orthology.
Class: Metabolism > Lipid metabolism

Reactions
  Digalactosylceramide => Galactosylceramide. Digalactosylceramide + H2O <=> Galactosylceramide + D-Galactose (R04019, EC 3.2.1.22). Catalysed by alpha-galactosidase: D5067_0022985.
  Lactosylceramide => Glucosylceramide. Lactosylceramide + H2O <=> Glucosylceramide + D-Galactose (R03355, EC 3.2.1.23). Catalysed by beta-galactosidase: D5067_0017650.
  Gangliotriaosylceramide-II3 sulfate => Lactosylceramide sulfate. Gangliotriaosylceramide-II3 sulfate + H2O <=> Lactosylceramide sulfate + N-Acetyl-D-galactosamine (R12963, EC 3.2.1.52). Catalysed by hexosaminidase: D5067_0020535.
  Globoside => alpha-D-Galactosyl-(1->4)-beta-D-galactosyl-(1->4)-beta-D-glucosyl-(1<->1)-ceramide. alpha-D-Galactosyl-(1->4)-beta-D-galactosyl-(1->4)-beta-D-glucosyl-(1<->1)-ceramide + N-Acetyl-D-galactosamine <=> Globoside + H2O (R04184, EC 3.2.1.52). Catalysed by hexosaminidase: D5067_0020535.
  alpha-D-Galactosyl-(1->4)-beta-D-galactosyl-(1->4)-beta-D-glucosyl-(1<->1)-ceramide => Lactosylceramide. alpha-D-Galactosyl-(1->4)-beta-D-galactosyl-(1->4)-beta-D-glucosyl-(1<->1)-ceramide + H2O <=> D-Galactose + Lactosylceramide (R03618, EC 3.2.1.22). Catalysed by alpha-galactosidase: D5067_0022985.
  N-Acetyl-D-galactosaminyl-(N-acetylneuraminyl)-D-galactosyl-D-glucosylceramide => GM3. N-Acetyl-D-galactosaminyl-(N-acetylneuraminyl)-D-galactosyl-D-glucosylceramide + H2O <=> GM3 + N-Acetyl-D-galactosamine (R04586, EC 3.2.1.52). Catalysed by hexosaminidase: D5067_0020535.
  GA2 => Lactosylceramide. GA2 + H2O <=> Lactosylceramide + N-Acetyl-D-galactosamine (R03492, EC 3.2.1.52). Catalysed by hexosaminidase: D5067_0020535.

Compounds on the reference map, across all species
L-Serine; Palmitoyl-CoA; N-Acylsphingosine; Sphingosine; Ethanolamine phosphate; Sphingomyelin; Sphinganine; Sphinganine 1-phosphate; Glucosylceramide; Lactosylceramide; Psychosine; Galactosylceramide; 3-Dehydrosphinganine; Ceramide 1-phosphate; D-Glucosylsphingosine; Globoside; Lactosylceramide sulfate; Sphingosyl-phosphocholine; GM3; alpha-D-Galactosyl-(1->4)-beta-D-galactosyl-(1->4)-beta-D-glucosyl-(1<->1)-ceramide; N-Acetyl-D-galactosaminyl-(N-acetylneuraminyl)-D-galactosyl-D-glucosylceramide; D-Galactosyl-N-acetyl-D-galactosaminyl-(N-acetylneuraminyl)-D-galactosyl-D-glucosylceramide; Ceramide 2-aminoethylphosphonate; Ceramide phosphoethanolamine; Sphingosine 1-phosphate; Sulfatide; Digalactosylceramide; Digalactosylceramide sulfate; GM4; GA2; GA1; Dihydroceramide; Phytosphingosine; Phytoceramide; Gangliotriaosylceramide-II3 sulfate

Related pathways
  Glycine, serine and threonine metabolism
